One subsystem of EMBL GEMs Bacillus korlensis NBRC 107688, a genome-scale metabolic model of Bacillus korlensis NBRC 107688: 11 reactions and 2 genes.
The model file names no subsystems; reactions are grouped by the subsystem or pathway that their identifiers have in BiGG, VMH, KEGG or MetaCyc, so a group may be only a fragment of its pathway.

reaction | equation | compartment | EC | gene rule | PMID
3,4DHBZt2 | 3,4-Dihydroxybenzoate [extracellular space] <=> 3,4-Dihydroxybenzoate [periplasm] | several | - | - | -
3-methylbutanoic acid transport via diffusion (extracellular to periplasm) | 3-Methylbutanoic acid [extracellular space] <=> 3-Methylbutanoic acid [periplasm] | several | - | WP_066057396.1 | -
4-Hydroxybenzoate transport (extracellular) | 4-Hydroxybenzoate [extracellular space] <=> 4-Hydroxybenzoate [periplasm] | several | - | WP_066057396.1 | -
Benzoate transport via diffusion (extracellular to periplasm) | Benzoate [extracellular space] <=> Benzoate [periplasm] | several | - | WP_066057396.1 | -
Catechol transport via diffusion  extracellular to periplasm | Catechol [extracellular space] <=> Catechol [periplasm] | several | - | - | -
Deoxyuridine transport via diffusion (extracellular to periplasm) | Deoxyuridine [extracellular space] <=> Deoxyuridine [periplasm] | several | - | - | -
Guanine transport via diffusion (extracellular to periplasm) | Guanine [extracellular space] <=> Guanine [periplasm] | several | - | WP_066057396.1 | -
4-hydroxyphenylacetate transport via diffusion (extracellular to periplasm) | 4-Hydroxyphenylacetate [extracellular space] <=> 4-Hydroxyphenylacetate [periplasm] | several | - | WP_066055078.1 | -
Oxalate:Formate antiporter (extracellular to periplasm) | Oxalate [extracellular space] <=> Oxalate [periplasm] | several | - | WP_066057396.1 | -
Protoheme transport irreversible out via diffusion (periplasm to extracellular) | Protoheme [periplasm] => Protoheme [extracellular space] | several | - | - | -
Toluene  outer membrane porin transport | Toluene [extracellular space] <=> Toluene [periplasm] | several | - | WP_066057396.1 | -

Subsystem: Transport, Outer Membrane